Carotenoid biosynthesis - Devosia algicola
KEGG pathway dag00906
Organism: Devosia algicola (Prokaryotes > Bacteria > Alphaproteobacteria > Devosia)
Derived from the reference map by orthology, which does not show that the pathway is active here.
Class: Metabolism > Metabolism of terpenoids and polyketides

Reactions:
* Geranylgeranyl diphosphate => Prephytoene diphosphate. 2 Geranylgeranyl diphosphate <=> Diphosphate + Prephytoene diphosphate (R02065, EC 2.5.1.32). Catalysed by 15-cis-phytoene synthase: PSQ19_04190.
* Prephytoene diphosphate => 15-cis-Phytoene. Prephytoene diphosphate <=> Diphosphate + 15-cis-Phytoene (R04218, EC 2.5.1.32). Catalysed by 15-cis-phytoene synthase: PSQ19_04190.
* Prephytoene diphosphate => 15-cis-Phytoene. Prephytoene diphosphate <=> all-trans-Phytoene + Diphosphate (R07270, EC 2.5.1.32). Catalysed by 15-cis-phytoene synthase: PSQ19_04190.
